Organism: Ramularia collo-cygni. Proteins placed by automatic annotation (unreviewed entries).

Sub-pathway: D-glyceraldehyde 3-phosphate and acetaldehyde from 2-deoxy-alpha-D-ribose 1-phosphate
Step 2 of 2: deoxyribose-phosphate aldolase (EC 4.1.2.4). Genes: RCC_01157 (A0A2D3V4T6)
  2-deoxy-D-ribose 5-phosphate = D-glyceraldehyde 3-phosphate + acetaldehyde [RHEA:12821]

Pathway: 2-deoxy-D-ribose 1-phosphate degradation (carbohydrate degradation) in Ramularia collo-cygni.
